Benzoate degradation - Halomonas sp. R57-5
KEGG pathway ham00362
Organism: Halomonas sp. R57-5 (Prokaryotes > Bacteria > other Gammaproteobacteria > Halomonas)
Derived from the reference map by orthology, which does not show that the pathway is active here.
Class: Metabolism > Xenobiotics biodegradation and metabolism

[Reactions]
  2-Oxo-2,3-dihydrofuran-5-acetate => 3-Oxoadipate. 2-Oxo-2,3-dihydrofuran-5-acetate + H2O <=> 3-Oxoadipate (R02991, EC 3.1.1.24). Catalysed by 3-oxoadipate enol-lactonase / 4-carboxymuconolactone decarboxylase: HALO0088.
  2-Hydroxymuconate <=> gamma-Oxalocrotonate (R03966, EC 5.3.2.6). Catalysed by 4-oxalocrotonate tautomerase: HALO3545, HALO0122.
  Benzene-1,2,4-triol => 3-Hydroxy-cis,cis-muconate. Benzene-1,2,4-triol + Oxygen <=> 3-Hydroxy-cis,cis-muconate (R04061, EC 1.13.11.37). Catalysed by hydroxyquinol 1,2-dioxygenase: HALO2442, HALO0126.
  2-Maleylacetate => 3-Oxoadipate. 3-Oxoadipate + NAD+ <=> 2-Maleylacetate + NADH + H+ (R02988, EC 1.3.1.32). Catalysed by maleylacetate reductase: HALO2439, HALO0125.
  3-Oxoadipyl-CoA => Succinyl-CoA + Acetyl-CoA. Succinyl-CoA + Acetyl-CoA <=> CoA + 3-Oxoadipyl-CoA (R00829, EC 2.3.1.16, 2.3.1.174). Catalysed by acetyl-CoA acyltransferase: HALO1936; 3-oxoadipyl-CoA thiolase: HALO0087.
  2-Maleylacetate => 3-Oxoadipate. 3-Oxoadipate + NADP+ <=> 2-Maleylacetate + NADPH + H+ (R02989, EC 1.3.1.32). Catalysed by maleylacetate reductase: HALO2439, HALO0125.
  3,4-Dihydroxybenzoate => 3-Carboxy-cis,cis-muconate. 3,4-Dihydroxybenzoate + Oxygen <=> 3-Carboxy-cis,cis-muconate (R01631, EC 1.13.11.3). Catalysed by protocatechuate 3,4-dioxygenase, alpha subunit: HALO0090; protocatechuate 3,4-dioxygenase, beta subunit: HALO0089.
  3-Carboxy-cis,cis-muconate => 2-Carboxy-2,5-dihydro-5-oxofuran-2-acetate. 2-Carboxy-2,5-dihydro-5-oxofuran-2-acetate <=> 3-Carboxy-cis,cis-muconate (R03307, EC 5.5.1.2). Catalysed by 3-carboxy-cis,cis-muconate cycloisomerase: HALO0084.
  2-Carboxy-2,5-dihydro-5-oxofuran-2-acetate <=> 2-Oxo-2,3-dihydrofuran-5-acetate. 2-Carboxy-2,5-dihydro-5-oxofuran-2-acetate <=> 2-Oxo-2,3-dihydrofuran-5-acetate + CO2 (R03470, EC 4.1.1.44). Catalysed by 3-oxoadipate enol-lactonase / 4-carboxymuconolactone decarboxylase: HALO0088.
  4-Hydroxybenzoate <=> 3,4-Dihydroxybenzoate. 4-Hydroxybenzoate + Oxygen + NADPH + H+ <=> 3,4-Dihydroxybenzoate + NADP+ + H2O (R01298, EC 1.14.13.2). Catalysed by p-hydroxybenzoate 3-monooxygenase: HALO0110.
  4-Hydroxybenzoyl-CoA => 4-Hydroxybenzoate. 4-Hydroxybenzoyl-CoA + H2O <=> 4-Hydroxybenzoate + CoA (R01301, EC 3.1.2.23). Catalysed by 4-hydroxybenzoyl-CoA thioesterase: HALO3248.
  3-Hydroxypimeloyl-CoA => 3-Oxopimeloyl-CoA. 3-Hydroxypimeloyl-CoA + NAD+ <=> 3-Oxopimeloyl-CoA + NADH + H+ (R05305, EC 1.1.1.35). Catalysed by 3-hydroxyacyl-CoA dehydrogenase / enoyl-CoA hydratase / 3-hydroxybutyryl-CoA epimerase / enoyl-CoA isomerase: HALO1935; 3-hydroxyacyl-CoA dehydrogenase: HALO2345.
  3-Oxopimeloyl-CoA => Glutaryl-CoA. 3-Oxopimeloyl-CoA + CoA <=> Glutaryl-CoA + Acetyl-CoA (R05586, EC 2.3.1.16). Catalysed by acetyl-CoA acyltransferase: HALO1936.
  Glutaryl-CoA => Crotonoyl-CoA. Glutaryl-CoA + Electron-transferring flavoprotein <=> Crotonoyl-CoA + Reduced electron-transferring flavoprotein + CO2 (R02488, EC 1.3.8.6). Catalysed by glutaryl-CoA dehydrogenase: HALO3857.
  Crotonoyl-CoA => (S)-3-Hydroxybutanoyl-CoA. (S)-3-Hydroxybutanoyl-CoA <=> Crotonoyl-CoA + H2O (R03026, EC 4.2.1.17). Catalysed by 3-hydroxyacyl-CoA dehydrogenase / enoyl-CoA hydratase / 3-hydroxybutyryl-CoA epimerase / enoyl-CoA isomerase: HALO1935.
  (S)-3-Hydroxybutanoyl-CoA => Acetoacetyl-CoA. (S)-3-Hydroxybutanoyl-CoA + NADP+ <=> Acetoacetyl-CoA + NADPH + H+ (R01976, EC 1.1.1.157). Catalysed by 3-hydroxybutyryl-CoA dehydrogenase: HALO3467, HALO2334.
  Acetoacetyl-CoA => Acetyl-CoA. 2 Acetyl-CoA <=> CoA + Acetoacetyl-CoA (R00238, EC 2.3.1.16, 2.3.1.9). Catalysed by acetyl-CoA C-acetyltransferase: HALO0096, HALO1910, HALO1927, HALO4196; acetyl-CoA acyltransferase: HALO1936.
  Glutaconyl-1-CoA => Crotonoyl-CoA. Glutaconyl-1-CoA <=> Crotonoyl-CoA + CO2 (R03028, EC 1.3.8.6, 7.2.4.5). Catalysed by carboxybiotin decarboxylase: HALO3828.

[Compounds on the reference map, across all species]
Pyruvate; Acetyl-CoA; Oxaloacetate; Acetaldehyde; Catechol; Succinyl-CoA; Phenol; 4-Hydroxybenzoate; Benzoate; 2,3-Dihydroxybenzoate; 3,4-Dihydroxybenzoate; Acetoacetyl-CoA; Benzoyl-CoA; Glutaryl-CoA; Hydroquinone; 3-Hydroxybenzoate; 2-Hydroxy-2,4-pentadienoate; 2,5-Dihydroxybenzoate; 2-Hydroxymuconate semialdehyde; 3-Oxoadipate; Crotonoyl-CoA; Pimeloyl-CoA; (S)-3-Hydroxybutanoyl-CoA; 3-Carboxy-cis,cis-muconate; 2-Carboxy-2,5-dihydro-5-oxofuran-2-acetate; Benzene; Resorcinol; 2-Maleylacetate; 3-Oxoadipyl-CoA; Glutaconyl-1-CoA; cis,cis-Muconate; 2-Hydroxymuconate; 4-Methoxybenzoate; Benzene-1,2,4-triol; 4-Hydroxybenzoyl-CoA; gamma-Oxalocrotonate; 2-Oxo-2,3-dihydrofuran-5-acetate; 4-Hydroxy-2-oxopentanoate; 2-Pyrone-4,6-dicarboxylate; 3-Hydroxy-cis,cis-muconate; 4-Oxocyclohexanecarboxylate; cis-1,2-Dihydrobenzene-1,2-diol; 4-Carboxy-4-hydroxy-2-oxoadipate; (1E,3E)-4-Hydroxybuta-1,3-diene-1,2,4-tricarboxylate; trans-4-Hydroxycyclohexanecarboxylate; (1E)-4-Oxobut-1-ene-1,2,4-tricarboxylate; 3-Carboxy-2-hydroxymuconate semialdehyde; 4-Carboxy-2-hydroxymuconate semialdehyde; 3-Carboxy-2,5-dihydro-5-oxofuran-2-acetate; 2-Hydroxy-2-hydropyrone-4,6-dicarboxylate; Parapyruvate; 4-Methylene-2-oxoglutarate; (1R,6S)-1,6-Dihydroxycyclohexa-2,4-diene-1-carboxylate; Cyclohexa-1,5-diene-1-carbonyl-CoA; 2-Aminobenzenesulfonate; 3-Sulfocatechol; 3-Hydroxypimeloyl-CoA; 3-Oxopimeloyl-CoA; 6-Carboxyhex-2-enoyl-CoA; 6-Hydroxycyclohex-1-ene-1-carbonyl-CoA; Cyclohexa-2,5-diene-1-carbonyl-CoA; Cyclohexa-1,4-diene-1-carbonyl-CoA; Cyclohex-1-ene-1-carbonyl-CoA; 2-Hydroxycyclohexane-1-carbonyl-CoA; 2-Oxocyclohexane-1-carbonyl-CoA; 6-Oxocyclohex-1-ene-1-carbonyl-CoA; Cyclohexane-1-carboxylate; Cyclohexane-1-carbonyl-CoA; 5-Carboxy-2-pentenoyl-CoA; (S)-5-Oxo-2,5-dihydrofuran-2-acetate; 3,4-Didehydroadipyl-CoA; 3,4-Didehydroadipyl-CoA semialdehyde; 2,3-Epoxy-2,3-dihydrobenzoyl-CoA; 2,6-Dihydroxybenzoate; cis-4-Hydroxycyclohexane-1-carboxylate; 4-Oxocyclohex-2-ene-1-carboxylate; 4-Oxocyclohex-2,5-dienecarboxylate

[Related pathways]
  Glycolysis / Gluconeogenesis; Citrate cycle (TCA cycle); Tyrosine metabolism; Phenylalanine metabolism; Chlorocyclohexane and chlorobenzene degradation; Aminobenzoate degradation; Folate biosynthesis
